Vesicle trafficking > post-Golgi trafficking > clathrin coated vesicle (CCV) machinery > clathrin triskelion structure > heavy chain
Phyllostachys edulis, MapMan bin assignment (PLAZA 5.0)

Identifier: 22.3.1.1.1
Parent bin: Vesicle trafficking > post-Golgi trafficking > clathrin coated vesicle (CCV) machinery > clathrin triskelion structure

Genes assigned to this bin (3):
- PH02Gene17487
- PH02Gene21562
- PH02Gene18927
